One subsystem of EMBL GEMs Halomonas muralis DSM 14789, a genome-scale metabolic model of Halomonas muralis DSM 14789: 5 reactions and 10 genes.
The model file names no subsystems; reactions are grouped by the subsystem or pathway that their identifiers have in BiGG, VMH, KEGG or MetaCyc, so a group may be only a fragment of its pathway.

reaction | equation | compartment | EC | gene rule | PMID
Methylglyoxal synthase | Dihydroxyacetone phosphate → Methylglyoxal + Phosphate | cytosol | 4.2.3.3 | WP_089728966.1 (can also be spontaneous) | -
Aldose reductase (methylglyoxal) | H+ + Methylglyoxal + NADPH → Acetol + NADP+ | cytosol | 1.1.1.- | WP_089724317.1 or WP_089726343.1 or WP_089726626.1 or WP_089729282.1 | -
D-Lactaldehyde:NAD+ 1-oxidoreductase | H+ + Methylglyoxal + NADH → D-Lactaldehyde + NAD+ | cytosol | 1.1.1.79 | WP_089728072.1 | -
Lactoylglutathione lyase | Reduced glutathione + Methylglyoxal → (R)-S-Lactoylglutathione | cytosol | 4.4.1.5 | WP_089726544.1 or WP_089727679.1 | -
Hydroxyacylglutathione hydrolase | H2O + (R)-S-Lactoylglutathione → Reduced glutathione + H+ + D-Lactate | cytosol | 3.1.2.6 | WP_089725627.1 or WP_089726836.1 | -

Subsystem: Methylglyoxal Metabolism